Glycolysis in Cyprinodon variegatus

Class: Carbohydrate degradation. Proteins placed by automatic annotation (unreviewed entries).

Sub-pathway: D-glyceraldehyde 3-phosphate and glycerone phosphate from D-glucose
Step 1 of 4: hexokinase (EC 2.7.1.1); glucokinase (EC 2.7.1.2). Genes: ENSCVAG00000010052.1 (A0A3Q2CRP7), ENSCVAG00000021492.1 (A0A3Q2DG17)
  D-glucose + ATP = D-glucose 6-phosphate + ADP + H(+) [RHEA:17825]
  a D-hexose + ATP = a D-hexose 6-phosphate + ADP + H(+) [RHEA:22740]
Step 1 of 4: hexokinase (EC 2.7.1.1); glucokinase (EC 2.7.1.2). Genes: ENSCVAG00000001986.1 (A0A3Q2C8K0), ENSCVAG00000009987.1 (A0A3Q2GGF2)
  D-glucose + ATP = D-glucose 6-phosphate + ADP + H(+) [RHEA:17825]
  a D-hexose + ATP = a D-hexose 6-phosphate + ADP + H(+) [RHEA:22740]
  D-fructose + ATP = D-fructose 6-phosphate + ADP + H(+) [RHEA:16125]
Step 1 of 4: hexokinase (EC 2.7.1.1); glucokinase (EC 2.7.1.2); mannokinase (EC 2.7.1.7). Genes: ENSCVAG00000019648.1 (A0A3Q2EEV6)
  D-glucose + ATP = D-glucose 6-phosphate + ADP + H(+) [RHEA:17825]
  a D-hexose + ATP = a D-hexose 6-phosphate + ADP + H(+) [RHEA:22740]
  D-fructose + ATP = D-fructose 6-phosphate + ADP + H(+) [RHEA:16125]
  D-mannose + ATP = D-mannose 6-phosphate + ADP + H(+) [RHEA:11028]
Step 2 of 4: glucose-6-phosphate isomerase (EC 5.3.1.9). Genes: pgi (A0A3Q2DFC0)
  alpha-D-glucose 6-phosphate = beta-D-fructose 6-phosphate [RHEA:11816]
Step 3 of 4: 6-phosphofructokinase (EC 2.7.1.11). Genes: ENSCVAG00000005552.1 (A0A3Q2CGQ8), ENSCVAG00000006845.1 (A0A3Q2CJG6), ENSCVAG00000022052.1 (A0A3Q2DHN7), ENSCVAG00000001372.1 (A0A3Q2DL76), ENSCVAG00000018982.1 (A0A3Q2GNP6)
  beta-D-fructose 6-phosphate + ATP = beta-D-fructose 1,6-bisphosphate + ADP + H(+) [RHEA:16109]
Step 4 of 4: fructose-bisphosphate aldolase (EC 4.1.2.13). Genes: ENSCVAG00000005492.1 (A0A3Q2CGC9), ENSCVAG00000018653.1 (A0A3Q2DAH4), ENSCVAG00000005448.1 (A0A3Q2DUR0), ENSCVAG00000022643.1 (A0A3Q2EIU3)
  beta-D-fructose 1,6-bisphosphate = D-glyceraldehyde 3-phosphate + dihydroxyacetone phosphate [RHEA:14729]

Sub-pathway: D-glyceraldehyde 3-phosphate from glycerone phosphate
Step 1 of 1: triose-phosphate isomerase (EC 5.3.1.1); methylglyoxal synthase (EC 4.2.3.3). Genes: ENSCVAG00000023235.1 (A0A3Q2DJX4), ENSCVAG00000005106.1 (A0A3Q2DS92)
  D-glyceraldehyde 3-phosphate = dihydroxyacetone phosphate [RHEA:18585]
  dihydroxyacetone phosphate = methylglyoxal + phosphate [RHEA:17937]

Sub-pathway: pyruvate from D-glyceraldehyde 3-phosphate
Step 1 of 5: glyceraldehyde-3-phosphate dehydrogenase (phosphorylating) (EC 1.2.1.12); glyceraldehyde-3-phosphate dehydrogenase (NAD(P)(+)) (phosphorylating) (EC 1.2.1.59). Genes: ENSCVAG00000004430.1 (A0A3Q2CDY5)
  D-glyceraldehyde 3-phosphate + phosphate + NAD(+) = (2R)-3-phospho-glyceroyl phosphate + NADH + H(+) [RHEA:10300]
Step 1 of 5: glyceraldehyde-3-phosphate dehydrogenase (phosphorylating) (EC 1.2.1.12); glyceraldehyde-3-phosphate dehydrogenase (NAD(P)(+)) (phosphorylating) (EC 1.2.1.59). Genes: ENSCVAG00000001151.1 (A0A3Q2G876), ENSCVAG00000003432.1 (A0A3Q2GAE6)
  D-glyceraldehyde 3-phosphate + phosphate + NAD(+) = (2R)-3-phospho-glyceroyl phosphate + NADH + H(+) [RHEA:10300]
  S-nitroso-L-cysteinyl-[GAPDH] + L-cysteinyl-[protein] = L-cysteinyl-[GAPDH] + S-nitroso-L-cysteinyl-[protein] [RHEA:66684]
Step 2 of 5: phosphoglycerate kinase (EC 2.7.2.3). Genes: ENSCVAG00000005272.1 (A0A3Q2CFU7)
  (2R)-3-phosphoglycerate + ATP = (2R)-3-phospho-glyceroyl phosphate + ADP [RHEA:14801]
Step 4 of 5: phosphopyruvate hydratase (EC 4.2.1.11). Genes: ENSCVAG00000006541.1 (A0A3Q2CIT6), ENSCVAG00000015298.1 (A0A3Q2D3I7)
  (2R)-2-phosphoglycerate = phosphoenolpyruvate + H2O [RHEA:10164]
Step 5 of 5: pyruvate kinase (EC 2.7.1.40). Genes: ENSCVAG00000008179.1 (A0A3Q2CMB5), ENSCVAG00000008759.1 (A0A3Q2CNI3), ENSCVAG00000018809.1 (A0A3Q2DAL9)
  pyruvate + ATP = phosphoenolpyruvate + ADP + H(+) [RHEA:18157]

Not placed at a step:
Other members. Genes: ENSCVAG00000005068.1 (A0A3Q2CFP5), ENSCVAG00000010114.1 (A0A3Q2CRX8), ENSCVAG00000001123.1 (A0A3Q2G871)
